Organism: Brasilonema sennae CENA114. Proteins placed by automatic annotation (unreviewed entries).

Other members. Genes: DP114_03940 (A0A856M7R5), DP114_06950 (A0A856MA96)

Pathway: protein glycosylation (protein modification) in Brasilonema sennae CENA114.
